Organism: Flavobacterium cheongpyeongense. Proteins placed by automatic annotation (unreviewed entries).

Sub-pathway: 3-deoxy-D-manno-octulosonate from D-ribulose 5-phosphate
Step 2 of 3: 3-deoxy-8-phosphooctulonate synthase (EC 2.5.1.55). Genes: DMB65_03500 (A0A2V4BTE2)
  D-arabinose 5-phosphate + phosphoenolpyruvate + H2O = 3-deoxy-alpha-D-manno-2-octulosonate-8-phosphate + phosphate [RHEA:14053]

Pathway: 3-deoxy-D-manno-octulosonate biosynthesis (carbohydrate biosynthesis) in Flavobacterium cheongpyeongense.
